L-threonine degradation via oxydo-reductase pathway in Mucilaginibacter gilvus

Class: Amino-acid degradation. Proteins placed by automatic annotation (unreviewed entries).

Sub-pathway: glycine from L-threonine
Step 2 of 2: glycine C-acetyltransferase (EC 2.3.1.29). Genes: kbl (EPL05_05145, A0A444MT03)
  glycine + acetyl-CoA = (2S)-2-amino-3-oxobutanoate + CoA [RHEA:20736]
